# Yarrowia lipolytica YlCW001 v1.0 (YarliYlCW001)

Carbohydrate-active enzymes of this genome, by CAZy family (JGI protein ids).
Taxonomy ID: 4952
Lineage: cellular organisms; Eukaryota; Opisthokonta; Fungi; Dikarya; Ascomycota; saccharomyceta; Saccharomycotina; Dipodascomycetes; Dipodascales; Dipodascales incertae sedis; Yarrowia
PMID: 32107299
Glycoside Hydrolases (GH) in 52 proteins; GlycosylTransferases (GT) in 54 proteins; Carbohydrate Esterases (CE) in 2 proteins; Auxiliary Activitys (AA) in 11 proteins; Carbohydrate-Binding Modules (CBM) in 8 proteins

GH3 (6): 134081; 170789; 139992; 169576; 150519; 139043
GH5 (4): 132019; 142624; 134407; 138131
GH13 (1): 140568
GH13+GH133 (1): 111772
GH15 (1): 132095
GH16 (4): 141699; 141341; 132322; 136594
GH17 (5): 149813; 26065; 30245; 173714; 169507
GH18 (2): 134334; 163825
GH18+CBM19 (1): 29667
GH31 (1): 133726
GH32 (1): 41740
GH37 (1): 42550
GH38 (1): 132844
GH47 (2): 132973; 139313
GH63 (1): 139774
GH65 (1): 131947
GH72 (3): 134626; 135480; 102094
GH72+CBM43 (1): 135358
GH76 (5): 140384; 959; 136853; 88488; 134794
GH78 (1): 143855
GH81 (2): 141320; 138586
GH125 (1): 143637
GH132 (2): 138178; 118821
GHnc (2): 135223; 133439
GT1 (3): 140649; 142623; 133024
GT2 (8): 135359; 106491; 135340; 92104; 157423; 109141; 142225; 96913
GT3 (1): 131671
GT4 (3): 171571; 141571; 163783
GT8 (3): 135692; 134257; 140236
GT15 (5): 140860; 134939; 142593; 137855; 136030
GT20 (2): 139128; 107280
GT21 (1): 142055
GT22 (2): 134681; 136601
GT24 (1): 99574
GT33 (1): 138132
GT34 (4): 142474; 131571; 137799; 110859
GT35 (1): 134307
GT39 (4): 142185; 139101; 137419; 132037
GT41 (1): 137619
GT48 (2): 167489; 92477
GT50 (1): 140999
GT57 (2): 140313; 139338
GT58 (1): 132223
GT59 (1): 46523
GT62 (3): 137876; 100743; 138210
GT66 (1): 94480
GT71 (1): 167756
GT76 (1): 25306
GTnc (1): 44000
CE4 (1): 138748
CE9 (1): 139991
AA1 (3): 135245; 157910; 145105
AA2 (2): 134678; 131811
AA3 (1): 134064
AA6 (5): 142766; 137947; 176222; 163094; 139145
CBM18+GH16 (1): 134167
CBM21 (1): 142446
CBM48 (4): 134451; 134318; 140909; 139175